volatile esters biosynthesis (during fruit ripening)

Organism: Quercus lobata
Source: ValleyoakCyc enzyme list, placed on PMN pathways by enzyme name (computationally predicted pathway/genome database)

Identifier: PWY-6801
Synonyms: ethylene-stimulated fruit ester biosynthesis
Pathway class: Metabolic Clusters; Phenylpropanoid Derivative Biosynthesis
Expected taxonomic range: Viridiplantae
Expected taxonomic range: Viridiplantae
References: PMID 21450321, 9177311, 20189207

Summary (from the reference record of this pathway):
The plant hormone ethylene plays an important role in the fruit ripening stages of climacteric fruits. It triggers the formation of complex sets of flavor and aroma volatiles at specific stages of fruit ripening [PMID 9177311]. In kiwi fruits, volatile esters are formed by the action of acyltransferases belonging to BAHD (benzyl alcohol-acetyl-, anthocyanin-O-hydroxy-cinnamoyl-, anthranilate-N-hydroxycinnamoyl/benzoyl-, deacetyl-vindoline) superfamily. The BAHD proteins use Coenzyme A (CoA)-thioesters as acyl donors, and one sub group of alcohol acyltransferases produce volatile esters that are associated with fruity aroma. The alcohol acylation of ripening specific acyltransferases was molecularly analyzed [PMID 21450321]. The fruit ester profiles of the kiwifruit cultivars reach peak levels at the soft end of their eating firmness stage [PMID 9177311]. Methylsulfanyl alkanoate and benzoate esters are part of the volatile profiles of kiwifruit [PMID 20189207]. ethanol is the major alcohol detected in kiwi cultivars and nearly 50% of volatile esters are ethyl esters. About this pathway The changes of volatile profiles in response to ethylene is well researched, and the above pathway documents the volatile ester formation during specific fruit ripening stages. The substrate preferences of the alcohol acyltransferase (AAT) was analyzed and found to be variable in the AAT transcripts of kiwifruit. AT16 possessed benzoyl-CoA:alcohol O-acyltransferase activity and AT9 has an acetyl-CoA:alcohol O-acyltransferase activity. Although ethanol is the main alcohol in ripe kiwifruit, AT16 and AT9 were more reactive with n-butanol as compared to ethanol [PMID 21450321].

Steps:
1. butan-1-ol + acetyl-CoA => butyl acetate + coenzyme A (EC 2.3.1.84; RXN-12362)
   enzyme: butanol acetyltransferase, encoded by QL08P063492, QL02P009521
2. benzyl alcohol + benzoyl-CoA => benzyl benzoate + coenzyme A (EC 2.3.1.196; RXN-6724)
   enzyme: benzoyl-CoA:benzyl alcohol benzoyltransferase, encoded by QL09P005782, QL09P005806, QL09P005835, QL09P005864, QL09P005874, QL09P005880, QL09P005889, QL09P019972, QL09P019980, QL09P020003, QL09P020032, QL09P020039, QL09P020065, QL09P020080, QL09P020261, QL12P002953, QL12P002977, QL12P002988, QL12P003261, QL12P003279
3. benzoyl-CoA + butan-1-ol => butyl benzoate + coenzyme A (EC 2.3.1.84; RXN-18667)
   no enzyme is linked to this step in the database
4. propanoyl-CoA + butan-1-ol => butyl propanoate + coenzyme A (EC 2.3.1.84; RXN-18668)
   enzyme: propanoyl-CoA:butanol O-propanoyltransferase, encoded by QL08P063492, QL02P009521
5. acetyl-CoA + propan-1-ol => propyl acetate + coenzyme A (EC 2.3.1.84; RXN-18669)
   enzyme: acetyl-CoA:propanol O-acetyltransferase, encoded by QL08P063492, QL02P009521
6. propanoyl-CoA + ethanol => ethyl propanoate + coenzyme A (EC 2.3.1.84; RXN-18670)
   enzyme: propanoyl-CoA:ethanol O-propanoyltransferase, encoded by QL08P063492, QL02P009521
7. benzoyl-CoA + propan-1-ol => propyl benzoate + coenzyme A (EC 2.3.1.84; RXN-18671)
   no enzyme is linked to this step in the database

Genes (22): QL08P063492, QL02P009521, QL09P005782, QL09P005806, QL09P005835, QL09P005864, QL09P005874, QL09P005880, QL09P005889, QL09P019972, QL09P019980, QL09P020003, QL09P020032, QL09P020039, QL09P020065, QL09P020080, QL09P020261, QL12P002953, QL12P002977, QL12P002988, QL12P003261, QL12P003279
